Organism: Candidatus Viadribacter manganicus. Proteins placed by automatic annotation (unreviewed entries).

Sub-pathway: FMN from riboflavin (ATP route)
Step 1 of 1: riboflavin kinase (EC 2.7.1.26); FAD synthase (EC 2.7.7.2). Genes: ATE48_03865 (A0A1B1AEZ3)
  riboflavin + ATP = FMN + ADP + H(+) [RHEA:14357]
  FMN + ATP + H(+) = FAD + diphosphate [RHEA:17237]

Pathway: FMN biosynthesis (cofactor biosynthesis) in Candidatus Viadribacter manganicus.
